TRNA-queuosine biosynthesis in Thermoactinomyces intermedius

Class: tRNA modification. Proteins placed by automatic annotation (unreviewed entries).

Member: preQ1 synthase (EC 1.7.1.13). Genes: queF (I8U20_08205, A0A8I1A6D9)
  7-aminomethyl-7-carbaguanine + 2 NADP(+) = 7-cyano-7-carbaguanine + 2 NADPH + 3 H(+) [RHEA:13409]
Member: tRNA-guanosine(34) preQ1 transglycosylase (EC 2.4.2.29). Genes: tgt (I8U20_04050, A0A8I1A469)
  7-aminomethyl-7-carbaguanine + guanosine(34) in tRNA = 7-aminomethyl-7-carbaguanosine(34) in tRNA + guanine [RHEA:24104]
Member: S-adenosylmethionine:tRNA ribosyltransferase-isomerase (EC 2.4.99.17). Genes: queA (I8U20_04055, A0A8I1A800)
  7-aminomethyl-7-carbaguanosine(34) in tRNA + S-adenosyl-L-methionine = epoxyqueuosine(34) in tRNA + adenine + L-methionine + 2 H(+) [RHEA:32155]
Member: epoxyqueuosine reductase (EC 1.17.99.6). Genes: queG (I8U20_11360, A0A8I1AAY1)
  epoxyqueuosine(34) in tRNA + AH2 = queuosine(34) in tRNA + A + H2O [RHEA:32159]
